Type II secretion/Type IV pili in Permianibacter aggregans HW001

Genome GCF_009756665.1 (Gammaproteobacteria); 22 of 27 orthologous groups present.

- FimT, Type IV pilus assembly protein FimT or FimU (COG4970): E2H98_RS02390 (WP_162848145.1, 185 aa), E2H98_RS02420 (WP_133587449.1, 176 aa)
- GspC, Type II secretion system/type IV pili GspC/PulC/PilP protein, contains PDZ domain (COG3031): E2H98_RS07890 (WP_157591295.1, 309 aa)
- GspD, Type II/type III secretion systems/type IV pilus secretin GspD/PulD/PilQ/YscC/InvG/EscC/HrcC,GspD/ SctC family (COG1450): E2H98_RS02815 (WP_133587589.1, 539 aa), E2H98_RS07885 (WP_133588206.1, 689 aa), E2H98_RS18340 (WP_157591461.1, 251 aa)
- GspE, Type II secretion system/type IV pilus assembly ATPase GspE/PulE/PilB (COG2804): E2H98_RS02830 (WP_198325220.1, 561 aa), E2H98_RS04810 (WP_133593129.1, 570 aa), E2H98_RS07880 (WP_133588208.1, 490 aa), E2H98_RS16570 (WP_133592330.1, 592 aa)
- GspF, Type II secretion system/type IV pilus membrane platform protein GspF/PulF/PilC (COG1459): E2H98_RS02835 (WP_133587597.1, 408 aa), E2H98_RS04815 (WP_133593127.1, 427 aa), E2H98_RS05700 (WP_133590751.1, 299 aa), E2H98_RS07875 (WP_133588210.1, 409 aa)
- GspL, Type II secretion system/type IV pilus alignment protein GspL/PulL/PilM (COG4972): E2H98_RS02795 (WP_157591216.1, 321 aa), E2H98_RS12520 (WP_133589252.1, 354 aa)
- GspM, Type II secretion system/type IV pilus alignment protein GspM/PulM/PilN (COG3166): E2H98_RS02800 (WP_157591217.1, 200 aa), E2H98_RS12525 (WP_133589010.1, 209 aa)
- GspN, Type II secretion system protein GspN/PulN (COG6001): E2H98_RS07835 (WP_133588224.1, 251 aa)
- GspO, Type II secretion system/type IV prepilin peptidase GspO/PulO/PilD (COG1989): E2H98_RS04820 (WP_133593125.1, 297 aa)
- GspO, Type II secretion system/type IV prepilin peptidase GspO/PulO/PilD (COG2165): E2H98_RS02855 (WP_133587606.1, 183 aa), E2H98_RS07860 (WP_133588216.1, 179 aa), E2H98_RS07870 (WP_133588212.1, 149 aa), E2H98_RS19445 (WP_133587601.1, 144 aa)
- ComE, Type II secretion system/DNA uptake membrane channel ComE/HofQ (COG4796): E2H98_RS12540 (WP_133588994.1, 683 aa)
- PulJ, Type II secretion system protein PulJ/XcpW (COG4795): E2H98_RS07855 (WP_133588218.1, 208 aa)
- PilO, Type II secretion system/type IV pilus alignment protein PilO (COG3167): E2H98_RS02805 (WP_133587585.1, 216 aa), E2H98_RS12530 (WP_133588998.1, 203 aa)
- FimV, Type IV pilus assembly protein FimV (COG3170): E2H98_RS13975 (WP_157591388.1, 516 aa), E2H98_RS18290 (WP_198325173.1, 757 aa)
- PilA, Type IV pilus major pilin PilA (COG4969): E2H98_RS04805 (WP_133593131.1, 155 aa), E2H98_RS05705 (WP_133590750.1, 158 aa)
- PilE, Type IV pilus minor pilin/pseudopilin PilE (COG4968): E2H98_RS02395 (WP_133587439.1, 161 aa)
- PilF, Type IV pilus assembly pilotin PilF, contains TPR repeats (COG3063): E2H98_RS08185 (WP_133592771.1, 692 aa), E2H98_RS10660 (WP_133589398.1, 922 aa), E2H98_RS14190 (WP_133590375.1, 650 aa), E2H98_RS16095 (WP_133590684.1, 254 aa), E2H98_RS17795 (WP_133587052.1, 543 aa)
- PilJ, PilJ domain of type IV pilus chemoreceptor PilJ (COG6004): E2H98_RS10325 (WP_133589524.1, 691 aa)
- PilT, Type IV pilus retraction ATPase PilT/PilU (COG2805): E2H98_RS08210 (WP_133592763.1, 344 aa)
- PilV, Type IV pilus minor pilin/pseudopilin PilV (COG4967): E2H98_RS02415 (WP_198325216.1, 224 aa)
- PilW, Type IV pilus minor pilin/pseudopilin PilW (COG4966): E2H98_RS02410 (WP_133587445.1, 242 aa)
- PilY1, Type IV pilus tip-associated adhesin PilY1 (COG3419): E2H98_RS02400 (WP_133587441.1, 1387 aa)
Not found in this genome: EpsS (COG6003), GspS (COG6002), PilX (COG4726), PilX2 (COG6006), PilY2 (COG6005)
